EMBL GEMs Burkholderia gladioli ATCC 10248: Membrane Lipid Metabolism
Organism: Burkholderia gladioli ATCC 10248
51 reactions and 39 genes.
The model file names no subsystems; reactions are grouped by the subsystem or pathway that their identifiers have in BiGG, VMH, KEGG or MetaCyc, so a group may be only a fragment of its pathway.

- Butanoyl-CoA + FAD <-> Crotonoyl-CoA + FADH2 in the cytosol. Acyl-CoA dehydrogenase (butanoyl-CoA) (EC 1.3.99.3), encoded by WP_036049235.1 or WP_036049871.1 or WP_036051874.1 or WP_036052936.1 or WP_036053951.1 or WP_042285104.1.
- (S)-3-Hydroxybutanoyl-CoA <-> Crotonoyl-CoA + H2O in the cytosol. 3-hydroxyacyl-CoA dehydratase (3-hydroxybutanoyl-CoA) (EC 4.2.1.55), encoded by WP_025100515.1 or JKG63_RS02470 or WP_036050657.1 or WP_036050659.1 or WP_036051239.1 or WP_036055754.1 or JKG63_RS22945.
- FAD + Hexanoyl-CoA (n-C6:0CoA) <-> FADH2 + Trans-Hex-2-enoyl-CoA in the cytosol. Acyl-CoA dehydrogenase (hexanoyl-CoA) (EC 1.3.99.3), encoded by WP_036049235.1 or WP_036049871.1 or WP_036051874.1 or WP_036052936.1 or WP_036053951.1 or WP_042285104.1.
- (S)-3-Hydroxyhexanoyl-CoA <-> H2O + Trans-Hex-2-enoyl-CoA in the cytosol. 3-hydroxyacyl-CoA dehydratase (3-hydroxyhexanoyl-CoA) (EC 4.2.1.74), encoded by JKG63_RS02470 or WP_036049005.1 or WP_036050657.1 or WP_036050659.1 or WP_036055754.1 or JKG63_RS22945.
- FAD + Octanoyl-CoA (n-C8:0CoA) <-> FADH2 + Trans-Oct-2-enoyl-CoA in the cytosol. Acyl-CoA dehydrogenase (octanoyl-CoA) (EC 1.3.99.3), encoded by WP_036049235.1 or WP_036049871.1 or WP_036051874.1 or WP_036052936.1 or WP_042285104.1.
- (S)-3-Hydroxyoctanoyl-CoA <-> H2O + Trans-Oct-2-enoyl-CoA in the cytosol. 3-hydroxyacyl-CoA dehydratase (3-hydroxyoctanoyl-CoA) (EC 4.2.1.74), encoded by JKG63_RS02470 or WP_036049005.1 or WP_036050657.1 or WP_036050659.1 or WP_036055754.1 or JKG63_RS22945.
- Dodecanoyl-CoA (n-C12:0CoA) + FAD -> Trans-Dodec-2-enoyl-CoA + FADH2 in the cytosol. Acyl-CoA dehydrogenase (dodecanoyl-CoA) (EC 1.3.99.3), encoded by WP_036049235.1 or WP_036049871.1 or WP_036051874.1 or WP_036052936.1 or WP_042285104.1.
- (S)-3-Hydroxydodecanoyl-CoA <-> Trans-Dodec-2-enoyl-CoA + H2O in the cytosol. 3-hydroxyacyl-CoA dehydratase (3-hydroxydodecanoyl-CoA) (EC 4.2.1.74), encoded by JKG63_RS02470 or WP_036050657.1 or WP_036050659.1 or WP_036055754.1 or JKG63_RS22945.
- FAD + Tetradecanoyl-CoA (n-C14:0CoA) <-> FADH2 + Trans-Tetradec-2-enoyl-CoA in the cytosol. Acyl-CoA dehydrogenase (tetradecanoyl-CoA) (EC 1.3.99.3), encoded by WP_036049235.1 or WP_036049871.1 or WP_036051874.1 or WP_036052936.1 or WP_042285104.1.
- Tetradecenoyl-CoA (n-C14:1CoA) <-> Trans-Tetradec-2-enoyl-CoA in the cytosol. 3-cis-2-trans-enoyl-CoA isomerase (EC 5.3.3.8), encoded by WP_036050657.1 or WP_036050659.1 or WP_036055754.1 or WP_036055859.1 or JKG63_RS22945.
- (S)-3-Hydroxytetradecanoyl-CoA <-> H2O + Trans-Tetradec-2-enoyl-CoA in the cytosol. 3-hydroxyacyl-CoA dehydratase (3-hydroxytetradecanoyl-CoA) (EC 4.2.1.74), encoded by JKG63_RS02470 or WP_036049005.1 or WP_036050657.1 or WP_036050659.1 or WP_036055754.1 or JKG63_RS22945.
- FAD + Stearoyl-CoA (n-C18:0CoA) <-> FADH2 + Trans-Octadec-2-enoyl-CoA in the cytosol. Acyl-CoA dehydrogenase (octadecanoyl-CoA), encoded by WP_036049235.1 or WP_036049871.1 or WP_036051874.1 or WP_036052936.1 or WP_042285104.1.
- Octadecenoyl-CoA (n-C18:1CoA) <-> Trans-Octadec-2-enoyl-CoA in the cytosol. 3-cis-2-trans-enoyl-CoA isomerase (EC 5.3.3.8), encoded by WP_036050657.1 or WP_036050659.1 or WP_036055754.1 or WP_036055859.1 or JKG63_RS22945.
- (S)-3-Hydroxyoctadecanoyl-CoA <-> H2O + Trans-Octadec-2-enoyl-CoA in the cytosol. 3-hydroxyacyl-CoA dehydratase (3-hydroxyoctadecanoyl-CoA) (EC 4.2.1.134), encoded by WP_036050657.1 or WP_036050659.1 or WP_036055754.1 or JKG63_RS22945.
- Hexadecenoyl-CoA (n-C16:1CoA) <-> Trans-Hexadec-2-enoyl-CoA in the cytosol. 3-cis-2-trans-enoyl-CoA isomerase (EC 5.3.3.8), encoded by WP_036050657.1 or WP_036050659.1 or WP_036055754.1 or WP_036055859.1 or JKG63_RS22945.
- FAD + Palmitoyl-CoA (n-C16:0CoA) <-> FADH2 + Trans-Hexadec-2-enoyl-CoA in the cytosol. Acyl-CoA dehydrogenase (hexadecanoyl-CoA) (EC 1.3.99.3), encoded by WP_036049235.1 or WP_036049871.1 or WP_036051874.1 or WP_036052936.1 or WP_042285104.1.
- (S)-3-Hydroxyhexadecanoyl-CoA <-> H2O + Trans-Hexadec-2-enoyl-CoA in the cytosol. 3-hydroxyacyl-CoA dehydratase (3-hydroxyhexadecanoyl-CoA) (EC 4.2.1.74), encoded by JKG63_RS02470 or WP_036049005.1 or WP_036050657.1 or WP_036050659.1 or WP_036055754.1 or JKG63_RS22945.
- 2 Acetyl-CoA <-> Acetoacetyl-CoA + CoA in the cytosol. Acetyl-CoA C-acetyltransferase (EC 2.3.1.9), encoded by pcaF or WP_025097683.1 or WP_025099398.1 or JKG63_RS16255 or WP_036051245.1 or WP_036051326.1.
- Acetoacetyl-CoA + H+ + NADH <-> (S)-3-Hydroxybutanoyl-CoA + NAD+ in the cytosol. 3-hydroxyacyl-CoA dehydrogenase (acetoacetyl-CoA) (EC 1.1.1.35), encoded by WP_017919155.1 or WP_036050657.1.
- (S)-3-Hydroxybutanoyl-CoA + NAD+ -> Acetoacetyl-CoA + H+ + NADH in the cytosol. 3-hydroxyacyl-CoA dehydrogenase (acetoacetyl-CoA) (EC 1.1.1.35), encoded by WP_036049430.1 or WP_036050657.1 or WP_036051239.1 or WP_036055859.1.
- Acetoacetyl-CoA + CoA -> 2 Acetyl-CoA in the cytosol. 3-ketoacyl-CoA thiolase (EC 2.3.1.9), encoded by JKG63_RS17215.
- Acetyl-CoA + Butanoyl-CoA <-> 3-Oxohexanoyl-CoA + CoA in the cytosol. Acetyl-CoA C-acyltransferase (butanoyl-CoA) (r) (EC 2.3.1.9), encoded by WP_025097683.1 or WP_025099398.1 or JKG63_RS16255.
- 3-Oxohexanoyl-CoA + H+ + NADH <-> (S)-3-Hydroxyhexanoyl-CoA + NAD+ in the cytosol. 3-hydroxyacyl-CoA dehydrogenase (3-oxohexanoyl-CoA) (EC 1.1.1.35), encoded by WP_017919155.1 or JKG63_RS16260 or WP_036050657.1.
- (S)-3-Hydroxyhexanoyl-CoA + NAD+ -> 3-Oxohexanoyl-CoA + H+ + NADH in the cytosol. 3-hydroxyacyl-CoA dehydrogenase (3-oxohexanoyl-CoA) (EC 1.1.1.35), encoded by WP_036049430.1 or WP_036050657.1 or WP_036055859.1.
- Acetyl-CoA + Hexanoyl-CoA (n-C6:0CoA) <-> 3-Oxooctanoyl-CoA + CoA in the cytosol. Acetyl-CoA C-acyltransferase (hexanoyl-CoA) (r) (EC 2.3.1.9), encoded by WP_025097683.1 or JKG63_RS16255.
- 3-Oxooctanoyl-CoA + H+ + NADH <-> (S)-3-Hydroxyoctanoyl-CoA + NAD+ in the cytosol. 3-hydroxyacyl-CoA dehydrogenase (3-oxooctanoyl-CoA) (EC 1.1.1.35), encoded by WP_017919155.1 or JKG63_RS16260 or WP_036050657.1.
- (S)-3-Hydroxyoctanoyl-CoA + NAD+ -> 3-Oxooctanoyl-CoA + H+ + NADH in the cytosol. 3-hydroxyacyl-CoA dehydrogenase (3-oxooctanoyl-CoA) (EC 1.1.1.35), encoded by WP_036049430.1 or WP_036050657.1 or WP_036055859.1.
- Acetyl-CoA + Octanoyl-CoA (n-C8:0CoA) <-> 3-Oxodecanoyl-CoA + CoA in the cytosol. Acetyl-CoA C-acyltransferase (octanoyl-CoA) (r) (EC 2.3.1.9), encoded by WP_025097683.1 or JKG63_RS16255.
- 3-Oxodecanoyl-CoA + H+ + NADH <-> (S)-3-Hydroxydecanoyl-CoA + NAD+ in the cytosol. 3-hydroxyacyl-CoA dehydrogenase (3-oxodecanoyl-CoA) (EC 1.1.1.35), encoded by WP_017919155.1 or JKG63_RS16260 or WP_036050657.1.
- (S)-3-Hydroxydecanoyl-CoA <-> Trans-Dec-2-enoyl-CoA + H2O in the cytosol. 3-hydroxyacyl-CoA dehydratase (3-hydroxydecanoyl-CoA) (EC 4.2.1.74), encoded by JKG63_RS02470 or WP_036049005.1 or WP_036050657.1 or WP_036050659.1 or WP_036055754.1 or JKG63_RS22945.
- Decanoyl-CoA (n-C10:0CoA) + FAD <-> Trans-Dec-2-enoyl-CoA + FADH2 in the cytosol. Acyl-CoA dehydrogenase (decanoyl-CoA) (EC 1.3.99.3), encoded by WP_036049235.1 or WP_036049871.1 or WP_036051874.1 or WP_036052936.1 or WP_042285104.1.
- (S)-3-Hydroxydecanoyl-CoA + NAD+ -> 3-Oxodecanoyl-CoA + H+ + NADH in the cytosol. 3-hydroxyacyl-CoA dehydrogenase (3-oxodecanoyl-CoA) (EC 1.1.1.35), encoded by WP_036049430.1 or WP_036050657.1 or WP_036055859.1.
- Acetyl-CoA + Dodecanoyl-CoA (n-C12:0CoA) <-> 3-Oxotetradecanoyl-CoA + CoA in the cytosol. Acetyl-CoA C-acyltransferase (dodecanoyl-CoA) (r) (EC 2.3.1.9), encoded by WP_025097683.1 or JKG63_RS16255.
- 3-Oxotetradecanoyl-CoA + H+ + NADH <-> (S)-3-Hydroxytetradecanoyl-CoA + NAD+ in the cytosol. 3-hydroxyacyl-CoA dehydrogenase (3-oxotetradecanoyl-CoA) (EC 1.1.1.35), encoded by WP_017919155.1 or JKG63_RS16260 or WP_036050657.1.
- (S)-3-Hydroxytetradecanoyl-CoA + NAD+ -> 3-Oxotetradecanoyl-CoA + H+ + NADH in the cytosol. 3-hydroxyacyl-CoA dehydrogenase (3-oxotetradecanoyl-CoA) (EC 1.1.1.35), encoded by WP_036049430.1 or WP_036050657.1 or WP_036055859.1.
- Acetyl-CoA + Tetradecanoyl-CoA (n-C14:0CoA) <-> 3-Oxohexadecanoyl-CoA + CoA in the cytosol. Acetyl-CoA C-acyltransferase (tetradecanoyl-CoA) (r) (EC 2.3.1.9), encoded by WP_025097683.1 or JKG63_RS16255.
- 3-Oxohexadecanoyl-CoA + H+ + NADH <-> (S)-3-Hydroxyhexadecanoyl-CoA + NAD+ in the cytosol. 3-hydroxyacyl-CoA dehydrogenase (3-oxohexadecanoyl-CoA) (EC 1.1.1.35), encoded by WP_017919155.1 or JKG63_RS16260 or WP_036050657.1.
- (S)-3-Hydroxyhexadecanoyl-CoA + NAD+ -> 3-Oxohexadecanoyl-CoA + H+ + NADH in the cytosol. 3-hydroxyacyl-CoA dehydrogenase (3-oxohexadecanoyl-CoA) (EC 1.1.1.35), encoded by WP_036049430.1 or WP_036050657.1 or WP_036055859.1.
- 3-Oxooctadecanoyl-CoA + CoA <-> Acetyl-CoA + Palmitoyl-CoA (n-C16:0CoA) in the cytosol. Acetyl-CoA acyltransferase (hexadecanoyl-CoA), (r), encoded by WP_025097683.1.
- Acetyl-CoA + ATP + Bicarbonate -> ADP + H+ + Malonyl-CoA + Phosphate in the cytosol. Acetyl-CoA carboxylase (EC 6.4.1.2), encoded by accD and accC and accB and JKG63_RS12670.
- Acyl carrier protein + Malonyl-CoA <-> CoA + Malonyl-[acyl-carrier protein] in the cytosol. Malonyl-CoA-ACP transacylase (EC 2.3.1.86), encoded by WP_013697075.1 or WP_036052046.1 or WP_036053944.1 or WP_042287093.1 or (acpP and WP_013697075.1).
- Acetyl-ACP + H+ + Malonyl-[acyl-carrier protein] -> Acyl carrier protein + Acetoacetyl-ACP + CO2 in the cytosol. Beta-ketoacyl-ACP synthase (EC 2.3.1.86), encoded by JKG63_RS00990 or fabF or WP_036052303.1 or WP_036053934.1.
- Acyl carrier protein + Acetyl-CoA <-> Acetyl-ACP + CoA in the cytosol. Acetyl-CoA ACP transacylase (EC 2.3.1.86), encoded by JKG63_RS00990 or fabF or WP_036052303.1 or WP_036053934.1 or (acpP and WP_036052303.1).
- Acetyl-CoA + H+ + Malonyl-[acyl-carrier protein] -> Acetoacetyl-ACP + CO2 + CoA in the cytosol. Beta-ketoacyl-ACP synthase (2) (EC 2.3.1.180), encoded by JKG63_RS00990 or fabF or WP_036052303.1.
- Dodecanoyl-ACP (n-C12:0ACP) + 2 H+ + Malonyl-[acyl-carrier protein] + NADPH -> (R)-3-Hydroxytetradecanoyl-[acyl-carrier protein] + Acyl carrier protein + CO2 + NADP+ in the cytosol. 3-hydroxy-myristoyl-ACP synthesis, encoded by fabG and fabF.
- H+ + Malonyl-[acyl-carrier protein] -> Acetyl-ACP + CO2 in the cytosol. Malonyl-ACP decarboxylase (EC 4.1.1.87), encoded by JKG63_RS00990 or fabF or WP_036052303.1 or WP_036053934.1.
- 3-Oxododecanoyl-CoA + CoA -> Acetyl-CoA + Decanoyl-CoA (n-C10:0CoA) in the cytosol. Acetyl-CoA C-acyltransferase (decanoyl-CoA) (r) (EC 2.3.1.9), encoded by WP_025097683.1 or JKG63_RS16255.
- 3-Oxododecanoyl-CoA + H+ + NADH <-> (S)-3-Hydroxydodecanoyl-CoA + NAD+ in the cytosol. 3-hydroxyacyl-CoA dehydrogenase (3-oxododecanoyl-CoA) (EC 1.1.1.35), encoded by WP_017919155.1 or JKG63_RS16260 or WP_036050657.1.
- (S)-3-Hydroxydodecanoyl-CoA + NAD+ -> 3-Oxododecanoyl-CoA + H+ + NADH in the cytosol. 3-hydroxyacyl-CoA dehydrogenase (3-oxododecanoyl-CoA) (EC 1.1.1.35), encoded by WP_036049430.1 or WP_036050657.1 or WP_036055859.1.
- 3-Oxooctadecanoyl-CoA + H+ + NADH <-> (S)-3-Hydroxyoctadecanoyl-CoA + NAD+ in the cytosol. 3-hydroxyacyl-CoA dehydrogenase (3-oxooctadecanoyl-CoA), peroxisomal (EC 1.1.1.35), encoded by WP_017919155.1 or WP_036050657.1.
- (S)-3-Hydroxyoctadecanoyl-CoA + NAD+ -> 3-Oxooctadecanoyl-CoA + H+ + NADH in the cytosol. 3-hydroxyacyl-CoA dehydrogenase (3-oxooctadecanoyl-CoA) (EC 1.1.1.35), encoded by WP_036050657.1 or WP_036055859.1.